MapMan bin: Cell wall organisation > cutin and suberin > cuticular lipid formation > acyl-reduction pathway
Species: Erigeron canadensis
Database: MapMan bin assignment (PLAZA 5.0)
Identifier: 21.9.1.6
Parent bin: Cell wall organisation > cutin and suberin > cuticular lipid formation
Child terms with annotated genes: Cell wall organisation > cutin and suberin > cuticular lipid formation > acyl-reduction pathway > fatty acyl CoA reductase (2); Cell wall organisation > cutin and suberin > cuticular lipid formation > acyl-reduction pathway > wax ester synthase and diacylglycerol acyltransferase (4)

Cell wall organisation > cutin and suberin > cuticular lipid formation > acyl-reduction pathway > fatty acyl CoA reductase (2):
- ECA233G5289
- ECA238G1310

Cell wall organisation > cutin and suberin > cuticular lipid formation > acyl-reduction pathway > wax ester synthase and diacylglycerol acyltransferase (4):
- ECA234G0876
- ECA236G3209
- ECA240G0149
- ECA240G2890
